Pyruvate fermentation in Alkalithermobacter paradoxus

Class: Fermentation. Proteins placed by automatic annotation (unreviewed entries).

Sub-pathway: formate from pyruvate
Step 1 of 1: formate C-acetyltransferase (EC 2.3.1.54). Genes: pflB (CLOTH_16340, A0A1V4I584)
  formate + acetyl-CoA = pyruvate + CoA [RHEA:11844]
